Organism: Thermoanaerobacter uzonensis DSM 18761. Proteins placed by automatic annotation (unreviewed entries).

Member: acyl phosphate:glycerol-3-phosphate acyltransferase (EC 2.3.1.275). Genes: plsY (SAMN02745195_01318, A0A1M4WWD0)
  an acyl phosphate + sn-glycerol 3-phosphate = a 1-acyl-sn-glycero-3-phosphate + phosphate [RHEA:34075]
Member: phosphate acyltransferase (EC 2.3.1.274). Genes: plsX (SAMN02745195_00683, A0A1M4UN48)
  a fatty acyl-[ACP] + phosphate = an acyl phosphate + holo-[ACP] [RHEA:42292]

Pathway: phospholipid metabolism (lipid metabolism) in Thermoanaerobacter uzonensis DSM 18761.
